GMP biosynthesis in Paracoccus salipaludis

Class: Purine metabolism. Proteins placed by automatic annotation (unreviewed entries).

Sub-pathway: GMP from XMP (L-Gln route)
Step 1 of 1: GMP synthase (glutamine-hydrolyzing) (EC 6.3.5.2). Genes: guaA (CK240_05820, A0A2A2GKW1)
  XMP + L-glutamine + ATP + H2O = GMP + L-glutamate + AMP + diphosphate + 2 H(+) [RHEA:11680]
